Organism: Triticum dicoccoides
Source: MapMan bin assignment (PLAZA 5.0)

Genes assigned to this bin (1):
- LOC119276567 (uncharacterized LOC119276567)

MapMan bin: Protein biosynthesis > ribosome biogenesis > large ribosomal subunit (LSU) > LSU processome > pre-60S ribosomal subunit nuclear assembly > assembly factor (NOP16)
Identifier: 17.1.2.2.1.6
Parent bin: Protein biosynthesis > ribosome biogenesis > large ribosomal subunit (LSU) > LSU processome > pre-60S ribosomal subunit nuclear assembly
